Chloroalkane and chloroalkene degradation - Bartonella bacilliformis
KEGG pathway bbk00625
Organism: Bartonella bacilliformis (Prokaryotes > Bacteria > Alphaproteobacteria > Bartonella)
Derived from the reference map by orthology, which does not show that the pathway is active here.
Class: Metabolism > Xenobiotics biodegradation and metabolism

Reactions
Chloroacetaldehyde => Chloroacetic acid. Chloroacetaldehyde + NAD+ + H2O <=> Chloroacetic acid + NADH + H+ (R05286, EC 1.2.1.3). Catalysed by aldehyde dehydrogenase (NAD+): BARBAKC583_0289.
trans-3-Chloroallyl aldehyde => trans-3-Chloroacrylic acid. trans-3-Chloroallyl aldehyde + H2O <=> trans-3-Chloroacrylic acid + 2 H+ (R05237, EC 1.2.1.3). Catalysed by aldehyde dehydrogenase (NAD+): BARBAKC583_0289.
cis-3-Chloroallyl aldehyde => cis-3-Chloroacrylic acid. cis-3-Chloroallyl aldehyde + H2O <=> cis-3-Chloroacrylic acid + 2 H+ (R05238, EC 1.2.1.3). Catalysed by aldehyde dehydrogenase (NAD+): BARBAKC583_0289.
